Pathway: Fructose and mannose metabolism - Shewanella carassii
KEGG pathway scaa00051
Organism: Shewanella carassii (Prokaryotes > Bacteria > other Gammaproteobacteria > Shewanella)
The steps and any description are KEGG's general ones. This genome's genes are matched to them by orthology.
Only part of this genome's gene assignments is listed here.
Class: Metabolism > Carbohydrate metabolism

## Reactions
  D-Mannose 6-phosphate <=> D-Mannose 1-phosphate (R01818, EC 5.4.2.8). Catalysed by phosphomannomutase: TUM17387_25510.
  D-Fructose => D-Fructose 6-phosphate. ATP + D-Fructose <=> ADP + D-Fructose 6-phosphate (R00760, EC 2.7.1.4). Catalysed by fructokinase: hexA (TUM17387_26790).
  D-Fructose 1,6-bisphosphate => D-Fructose 6-phosphate. D-Fructose 1,6-bisphosphate + H2O <=> D-Fructose 6-phosphate + Orthophosphate (R00762, EC 3.1.3.11). Catalysed by fructose-1,6-bisphosphatase I: fbp (TUM17387_08030).
  D-Fructose 1,6-bisphosphate <=> D-Glyceraldehyde 3-phosphate. D-Fructose 1,6-bisphosphate <=> Glycerone phosphate + D-Glyceraldehyde 3-phosphate (R01068, EC 4.1.2.13). Catalysed by fructose-bisphosphate aldolase, class II: fba (TUM17387_30700).
  D-Glyceraldehyde 3-phosphate <=> Glycerone phosphate (R01015, EC 5.3.1.1). Catalysed by triosephosphate isomerase (TIM): tpiA (TUM17387_28920).
  D-Fructose 1-phosphate <=> Glycerone phosphate + D-Glyceraldehyde (R02568, EC 4.1.2.13). Catalysed by fructose-bisphosphate aldolase, class II: fba.
  D-Mannitol 1-phosphate <=> Mannitol. D-Mannitol 1-phosphate + H2O <=> Mannitol + Orthophosphate (R02167, EC 3.1.3.22). Catalysed by mannitol-1-/sugar-/sorbitol-6-/2-deoxyglucose-6-phosphatase: yniC (TUM17387_03910).
